Reactions with no subsystem in Bacillus panaciterrae DSM 19096
Subsystem of EMBL GEMs Bacillus panaciterrae DSM 19096, a genome-scale metabolic model of Bacillus panaciterrae DSM 19096. It holds 19 reactions and 19 genes.

reaction | equation | compartment | EC | gene rule | PMID
Cysteine transaminase irreversible | L-Glutamate + Mercaptopyruvate → 2-Oxoglutarate + L-Cysteine | cytosol | 2.6.1.3 | WP_028403000.1 or WP_028403010.1 | -
SCYSSL | 2 Reduced glutathione + S-Sulfo-L-cysteine ⇌ L-Cysteine + Oxidized glutathione + H+ + Sulfite | cytosol | - | - | -
O succinylhomoserine lyase  L cysteine | L-Cysteine + O-Succinyl-L-homoserine → H+ + Succinate + L Cystathionine | cytosol | - | WP_028399200.1 | -
Cystathionine g lyase | H2O + L Cystathionine → 2-Oxobutanoate + L-Cysteine + Ammonium | cytosol | - | WP_028402871.1 | -
Biomass reaction | 0.000215957 10-Formyltetrahydrofolate + 0.497466 L-Alanine + 0.000215957 S-Adenosyl-L-methionine + 0.286451 L-Arginine + 0.233442 L-Asparagine + 0.233442 L-Aspartate + 52.4155 ATP + 0.00504062 Calcium + 0.00504062 Chloride + 0.000557809 CoA + 9.68419e-05 Co2+ + 0.129292 CTP + 0.000686609 Cu2+ + 0.0886878 L-Cysteine + 0.0253397 DATP + 0.0261638 DCTP + 0.0261638 DGTP + 0.0253397 DTTP + 0.000215957 FAD + 0.00650293 Fe2+ + 0.00756142 Fe3+ + 0.254849 L-Glutamine + 0.254849 L-Glutamate + 0.59329 Glycine + 0.208303 GTP + 47.0666 H2O + 0.0917461 L-Histidine + 0.281354 L-Isoleucine + 0.189029 Potassium + 0.436303 L-Leucine + 0.332324 L-Lysine + 0.148832 L-Methionine + 0.00840103 Magnesium + 0.000215957 5,10-Methylenetetrahydrofolate + 0.000669178 Mn2+ + 9.68419e-05 Menaquinol 8 + 0.00177318 NAD+ + 0.000432883 NADP+ + 0.179414 L-Phenylalanine + 0.214074 L-Proline + 0.000215957 Pyridoxal 5'-phosphate + 0.000215957 Riboflavin + 0.208977 L-Serine + 0.004201 Sulfate + 0.000215957 5,6,7,8-Tetrahydrofolate + 0.000215957 Thiamine diphosphate + 0.245675 L-Threonine + 0.0550478 L-Tryptophan + 0.133541 L-Tyrosine + 0.0968419 Undecaprenyl-diphospho-N-acetylmuramoyl-(N-acetylglucosamine)-L-ala-D-glu-meso-2,6-diaminopimeloyl-D-ala-D-ala + 0.139553 UTP + 0.409798 L-Valine + 0.000330231 Zinc → 52.2462 ADP + 52.2462 H+ + 52.242 Phosphate + 0.749462 Diphosphate | cytosol | - | - | -
Cystathionine b lyase | H2O + L Cystathionine → L-Homocysteine + Ammonium + Pyruvate | cytosol | - | WP_034670162.1 | -
Cystathionine b synthase | L-Homocysteine + L-Serine → H2O + L Cystathionine | cytosol | - | WP_028402872.1 | -
3 hydroxyacyl CoA dehydratase  3 hydroxydodecanoyl CoA | (S)-3-Hydroxydodecanoyl-CoA ⇌ H2O + Trans Dodec 2 enoyl CoA | cytosol | - | WP_028400263.1 or WP_028400909.1 | -
NAD(P)H-flavin oxidoreductase | Reduced FMN + NADP+ → FMN + H+ + NADPH | cytosol | 1.5.1.39 | WP_028399634.1 | -
Glutathione peroxidase | Oxidized glutathione + 2 H2O ⇌ 2 Reduced glutathione + Hydrogen peroxide | extracellular space | - | WP_028400048.1 | -
3 hydroxyacyl CoA dehydrogenase  acetoacetyl CoA | Acetoacetyl-CoA + H+ + NADH ⇌ NAD+ + S 3 Hydroxybutyryl CoA | cytosol | - | WP_028400626.1 or WP_028401344.1 | -
3 hydroxyacyl CoA dehydratase  3 hydroxybutanoyl CoA | S 3 Hydroxybutyryl CoA ⇌ Crotonoyl-CoA + H2O | cytosol | - | WP_028400263.1 or WP_028400909.1 | -
Hydroxymethylglutaryl CoA synthase (ir) | Acetoacetyl-CoA + Acetyl-CoA + H2O → CoA + H+ + Hydroxymethylglutaryl CoA | cytosol | 2.3.3.10 | - | -
IMP cyclohydrolase | 5-Formamido-1-(5-phospho-D-ribosyl)imidazole-4-carboxamide → H2O + IMP | cytosol | 3.5.4.10 | WP_028401211.1 | -
Acetohydroxy acid isomeroreductase | (S)-2-Acetolactate + H+ + NADPH → (R)-2,3-Dihydroxy-3-methylbutanoate + NADP+ | cytosol | 1.1.1.86 | WP_028400377.1 | -
Methylmalonate semialdehyde dehydrogenase | CoA + NAD+ + 2R 2 Methyl 3 oxopropanoate → CO2 + NADH + Propanoyl-CoA | cytosol | - | WP_028403086.1 | -
Nicotinate phosphoribosyltransferase | Nicotinate D-ribonucleotide + Diphosphate ⇌ H+ + Nicotinate + 5-Phospho-alpha-D-ribose 1-diphosphate | cytosol | - | WP_028400296.1 | -
Phosphoglycerate kinase | 3-Phospho-D-glyceroyl phosphate + ADP ⇌ 3-Phospho-D-glycerate + ATP | cytosol | - | WP_028403378.1 | -
Phosphoglycerate mutase | 3-Phospho-D-glycerate ⇌ D-Glycerate 2-phosphate | cytosol | 5.4.2.12 | WP_028398893.1 or WP_034672117.1 | -

Genes: WP_028403000.1, WP_028403010.1, WP_028402871.1, WP_034670162.1, WP_028402872.1, WP_028400263.1, WP_028400909.1, WP_028399634.1, WP_028400048.1, WP_028400626.1, WP_028401344.1, WP_028401211.1, WP_028400377.1, WP_028403086.1, WP_028400296.1, WP_028403378.1, WP_028398893.1, WP_034672117.1, WP_028399200.1